GMP biosynthesis in Actinokineospora terrae

Class: Purine metabolism. Proteins placed by automatic annotation (unreviewed entries).

Sub-pathway: GMP from XMP (L-Gln route)
Step 1 of 1: GMP synthase (glutamine-hydrolyzing) (EC 6.3.5.2). Genes: guaA (SAMN04487818_105274, A0A1H9S5Y6)
  XMP + L-glutamine + ATP + H2O = GMP + L-glutamate + AMP + diphosphate + 2 H(+) [RHEA:11680]
